# Peroxisome - Chryseobacterium oryzae
KEGG pathway corz04146
Organism: Chryseobacterium oryzae (Prokaryotes > Bacteria > Bacteroidota > Chryseobacterium)
Projected from a reference pathway through KEGG orthologs, so not all of it need apply to this organism.
Class: Cellular Processes > Transport and catabolism

Peroxisomes are essential organelles that play a key role in redox signalling and lipid homeostasis. They contribute to many crucial metabolic processes such as fatty acid oxidation, biosynthesis of ether lipids and free radical detoxification. The biogenesis of peroxisomes starts with the early peroxins PEX3, PEX16 and PEX19 and proceeds via several steps. The import of membrane proteins into peroxisomes needs PEX19 for recognition, targeting and insertion via docking at PEX3. Matrix proteins in the cytosol are recognized by peroxisomal targeting signals (PTS) and transported to the docking complex at the peroxisomal membrane. Peroxisomes' deficiencies lead to severe and often fatal inherited peroxisomal disorders (PD). PDs are usually classified in two groups. The first group is disorders of peroxisome biogenesis which include Zellweger syndrome, and the second group is single peroxisomal enzyme deficiencies.

[Genes]
- MTP08_03720: long-chain fatty acid--CoA ligase [K01897; EC 6.2.1.3]
- MTP08_09340: long-chain fatty acid--CoA ligase [K01897; EC 6.2.1.3]
- MTP08_05685: mevalonate kinase [K00869; EC 2.7.1.36]
- MTP08_04955: NADP-dependent isocitrate dehydrogenase [K00031; EC 1.1.1.42]
- MTP08_00455: hydroxymethylglutaryl-CoA lyase [K01640; EC 4.1.3.4]
- MTP08_12695: catalase [K03781; EC 1.11.1.6]
- MTP08_14485: catalase [K03781; EC 1.11.1.6]
- MTP08_01875: superoxide dismutase [K04564; EC 1.15.1.1]
- MTP08_12875: superoxide dismutase [K04564; EC 1.15.1.1]
